Pathway: Oxidative phosphorylation - Halobacteriovorax marinus
KEGG pathway bmx00190
Organism: Halobacteriovorax marinus (Prokaryotes > Bacteria > Bdellovibrionota > Halobacteriovorax)
The steps and any description are KEGG's general ones. This genome's genes are matched to them by orthology.
Class: Metabolism > Energy metabolism

Reactions
  Succinate + Quinone => Fumarate + Hydroquinone. Quinone + Succinate <=> Hydroquinone + Fumarate (R02164, EC 1.3.5.1). Catalysed by succinate dehydrogenase flavoprotein subunit: BMS_0474, BMS_2197; succinate dehydrogenase iron-sulfur subunit: BMS_0475, BMS_2198; succinate dehydrogenase cytochrome b subunit: BMS_0473, BMS_2196.
  Ubiquinone + NADH + H+ => Ubiquinol + NAD+. Ubiquinone + NADH + H+ + 4 H+ <=> Ubiquinol + NAD+ + 4 H+ (R11945, EC 7.1.1.2). Catalysed by NADH-quinone oxidoreductase subunit A: nuoA (BMS_0024); NADH-quinone oxidoreductase subunit B: BMS_2251, nuoB (BMS_2561); NADH-quinone oxidoreductase subunit C: BMS_2560; NADH-quinone oxidoreductase subunit D: nuoD (BMS_2559); NADH-quinone oxidoreductase subunit H: nuoH (BMS_0025); NADH-quinone oxidoreductase subunit I: nuoI (BMS_2558); NADH-quinone oxidoreductase subunit J: nuoJ (BMS_0026); NADH-quinone oxidoreductase subunit K: nuoK (BMS_0027); NADH-quinone oxidoreductase subunit L: nuoL (BMS_0028); NADH-quinone oxidoreductase subunit M: nuoM (BMS_0029); NADH-quinone oxidoreductase subunit N: nuoN (BMS_0030); NADH-quinone oxidoreductase subunit C/D: BMS_2250.

Other genes on the map
  BMS_2006: putative transmembrane NADH dehydrogenase [K03885; EC 1.6.5.9]
  BMS_0218: putative protoheme IX farnesyltransferase (heme O synthase) [K02257; EC 2.5.1.141]
  BMS_0224: putative membrane protein [K02277; EC 7.1.1.9]
  ctaE (BMS_0211): putative transmembrane cytochrome oxidase subunit [K02276; EC 7.1.1.9]
  BMS_0221: putative cytochrome O ubiquinol oxidase [K02276; EC 7.1.1.9]
  ctaD (BMS_0220): cytochrome c oxidase polypeptide I [K02274; EC 7.1.1.9]
  BMS_0219: putative cytochrome c oxidase subunit II [K02275; EC 7.1.1.9]
  BMS_0217: putative cytochrome oxidase assembly protein [K02259; EC 1.17.99.9]
  BMS_1401: putative cytochrome C oxidase subunit [K15862; EC 7.1.1.9]
  BMS_1399: putative cytochrome c [K00406]
  atpA (BMS_3437): ATP synthase F1 sector alpha subunit [K02111; EC 7.1.2.2, 7.2.2.1]
  atpD (BMS_3435): ATP synthase beta chain [K02112; EC 7.1.2.2, 7.2.2.1]
  atpG (BMS_3436): putative ATP synthase gamma chain [K02115]
  BMS_3438: putative ATP synthase delta chain [K02113]
  atpC (BMS_3434): ATP synthase epsilon chain [K02114]
  atpB (BMS_0009): ATP synthase A subunit [K02108]
  BMS_3439: putative ATP synthase B chain [K02109]
  BMS_3440: putative ATP synthase subunit B' [K02109]
  atpE (BMS_0010): ATP synthase C chain (lipid-binding protein) (dicyclohexylcarbodiimide-binding protein) [K02110]
  ppa (BMS_1667): putative inorganic pyrophosphatase [K01507; EC 3.6.1.1]

Modules complete in this genome
  Cytochrome c oxidase, prokaryotes (M00155)
  F-type ATPase, prokaryotes and chloroplasts (M00157)
